Organism: Conexivisphaera calida NAS-02, genome GCF_013340765.1 (Nitrososphaerota); 18 of 33 orthologous groups of one pathway present.

- RplA, Ribosomal protein L1 (COG0081): NAS2_RS07885 (WP_174449133.1, 217 aa)
- RplB, Ribosomal protein L2 (COG0090): NAS2_RS01555 (WP_174448010.1, 242 aa)
- RplC, Ribosomal protein L3 (COG0087): NAS2_RS01540 (WP_174449231.1, 337 aa)
- RplD, Ribosomal protein L4 (COG0088): NAS2_RS01545 (WP_174448008.1, 267 aa)
- RplE, Ribosomal protein L5 (COG0094): NAS2_RS01615 (WP_232085563.1, 196 aa)
- RplF, Ribosomal protein L6P/L9E (COG0097): NAS2_RS01630 (WP_174448023.1, 190 aa)
- RplJ, Ribosomal protein L10 (COG0244): NAS2_RS07880 (WP_174449132.1, 289 aa)
- RplK, Ribosomal protein L11 (COG0080): NAS2_RS07890 (WP_174449134.1, 164 aa)
- RplM, Ribosomal protein L13 (COG0102): NAS2_RS01755 (WP_174448047.1, 147 aa)
- RplN, Ribosomal protein L14 (COG0093): NAS2_RS01600 (WP_174448018.1, 142 aa)
- RplO, Ribosomal protein L15 (COG0200): NAS2_RS01660 (WP_174448029.1, 150 aa)
- RplP, Ribosomal protein L16/L10AE (COG0197): NAS2_RS00855 (WP_232085541.1, 169 aa)
- RplR, Ribosomal protein L18 (COG0256): NAS2_RS01645 (WP_174448026.1, 195 aa)
- RplV, Ribosomal protein L22 (COG0091): NAS2_RS01575 (WP_174448014.1, 153 aa)
- RplW, Ribosomal protein L23 (COG0089): NAS2_RS01550 (WP_174448009.1, 88 aa)
- RplX, Ribosomal protein L24 (COG0198): NAS2_RS01605 (WP_174448019.1, 125 aa)
- RpmC, Ribosomal protein L29 (COG0255): NAS2_RS01585 (WP_174448016.1, 67 aa)
- RpmD, Ribosomal protein L30/L7E (COG1841): NAS2_RS01655 (WP_174448028.1, 161 aa)
Not found in this genome: RplI (COG0359), RplL (COG0222), RplQ (COG0203), RplS (COG0335), RplT (COG0292), RplU (COG0261), RplY (COG1825), RpmA (COG0211), RpmB (COG0227), RpmE (COG0254), RpmF (COG0333), RpmG (COG0267), RpmH (COG0230), RpmI (COG0291), RpmJ (COG0257)

Pathway or system: Ribosome 50S subunit.
